Dimethylallyl diphosphate biosynthesis in Apostasia shenzhenica

Class: Isoprenoid biosynthesis. Proteins placed by automatic annotation (unreviewed entries).

Other members. Genes: IPI1 (AXF42_Ash000338, A0A2I0AG24), IPI1 (AXF42_Ash015156, A0A2I0AQE6)
